Pathway: Benzoate degradation - Corynebacterium marinum
KEGG pathway cmq00362
Organism: Corynebacterium marinum (Prokaryotes > Bacteria > Actinomycetota > Corynebacterium)
Projected from a reference pathway through KEGG orthologs, so not all of it need apply to this organism.
Class: Metabolism > Xenobiotics biodegradation and metabolism

Catechol ortho-cleavage, catechol => 3-oxoadipate (module M00568, complete in this genome)
1. Catechol => cis,cis-Muconate. Catechol + Oxygen <=> cis,cis-Muconate (R00817, EC 1.13.11.1). Catalysed by catechol 1,2-dioxygenase: catA (B840_09735).
2. cis,cis-Muconate <=> (S)-5-Oxo-2,5-dihydrofuran-2-acetate (R06989, EC 5.5.1.1). Catalysed by muconate cycloisomerase: catB (B840_09730).
3. (S)-5-Oxo-2,5-dihydrofuran-2-acetate <=> 2-Oxo-2,3-dihydrofuran-5-acetate (R06990, EC 5.3.3.4). Catalysed by muconolactone D-isomerase: B840_04830, B840_09710.
4. 2-Oxo-2,3-dihydrofuran-5-acetate => 3-Oxoadipate. 2-Oxo-2,3-dihydrofuran-5-acetate + H2O <=> 3-Oxoadipate (R02991, EC 3.1.1.24). Catalysed by 3-oxoadipate enol-lactonase: B840_09620.

Further reactions
* Cyclohexane-1-carboxylate => trans-4-Hydroxycyclohexanecarboxylate. Cyclohexane-1-carboxylate + 2 Reduced ferredoxin + Oxygen + 2 H+ <=> trans-4-Hydroxycyclohexanecarboxylate + 2 Oxidized ferredoxin + H2O (R13327, EC 1.14.15.40). Catalysed by 3-phenylpropionate/trans-cinnamate dioxygenase ferredoxin reductase component: B840_06165.
* 3,4-Dihydroxybenzoate => 3-Carboxy-cis,cis-muconate. 3,4-Dihydroxybenzoate + Oxygen <=> 3-Carboxy-cis,cis-muconate (R01631, EC 1.13.11.3). Catalysed by protocatechuate 3,4-dioxygenase, alpha subunit: B840_09675; protocatechuate 3,4-dioxygenase, beta subunit: pcaH (B840_09680).
* 3-Carboxy-cis,cis-muconate => 2-Carboxy-2,5-dihydro-5-oxofuran-2-acetate. 2-Carboxy-2,5-dihydro-5-oxofuran-2-acetate <=> 3-Carboxy-cis,cis-muconate (R03307, EC 5.5.1.2). Catalysed by 3-carboxy-cis,cis-muconate cycloisomerase: B840_09670.
* 2-Carboxy-2,5-dihydro-5-oxofuran-2-acetate <=> 2-Oxo-2,3-dihydrofuran-5-acetate. 2-Carboxy-2,5-dihydro-5-oxofuran-2-acetate <=> 2-Oxo-2,3-dihydrofuran-5-acetate + CO2 (R03470, EC 4.1.1.44). Catalysed by 4-carboxymuconolactone decarboxylase: B840_00250, pcaC (B840_09665).
* 4-Hydroxybenzoate <=> 3,4-Dihydroxybenzoate. 4-Hydroxybenzoate + Oxygen + NADPH + H+ <=> 3,4-Dihydroxybenzoate + NADP+ + H2O (R01298, EC 1.14.13.2). Catalysed by p-hydroxybenzoate 3-monooxygenase: B840_09660.
* Crotonoyl-CoA => (S)-3-Hydroxybutanoyl-CoA. (S)-3-Hydroxybutanoyl-CoA <=> Crotonoyl-CoA + H2O (R03026, EC 4.2.1.17). Catalysed by enoyl-CoA hydratase: echA8 (B840_02560).
* (S)-3-Hydroxybutanoyl-CoA => Acetoacetyl-CoA. (S)-3-Hydroxybutanoyl-CoA + NADP+ <=> Acetoacetyl-CoA + NADPH + H+ (R01976, EC 1.1.1.157). Catalysed by 3-hydroxybutyryl-CoA dehydrogenase: B840_12215.
* Acetoacetyl-CoA => Acetyl-CoA. 2 Acetyl-CoA <=> CoA + Acetoacetyl-CoA (R00238, EC 2.3.1.9). Catalysed by acetyl-CoA C-acetyltransferase: phbA (B840_09615).
* 3-Hydroxybenzoate => 2,5-Dihydroxybenzoate. 3-Hydroxybenzoate + Oxygen + NADH + H+ <=> 2,5-Dihydroxybenzoate + NAD+ + H2O (R02589, EC 1.14.13.24). Catalysed by 3-hydroxybenzoate 6-monooxygenase: B840_03695.
* Benzoate => (1R,6S)-1,6-Dihydroxycyclohexa-2,4-diene-1-carboxylate. Benzoate + NADH + H+ + Oxygen <=> (1R,6S)-1,6-Dihydroxycyclohexa-2,4-diene-1-carboxylate + NAD+ (R05621, EC 1.14.12.10). Catalysed by benzoate/toluate 1,2-dioxygenase subunit alpha: benA (B840_09740); benzoate/toluate 1,2-dioxygenase subunit beta: xylY (B840_09745); benzoate/toluate 1,2-dioxygenase reductase component: B840_09750.
* (1R,6S)-1,6-Dihydroxycyclohexa-2,4-diene-1-carboxylate => Catechol. (1R,6S)-1,6-Dihydroxycyclohexa-2,4-diene-1-carboxylate + NAD+ <=> Catechol + NADH + CO2 + H+ (R00813, EC 1.3.1.25). Catalysed by dihydroxycyclohexadiene carboxylate dehydrogenase: xylL (B840_09755).
* Benzoate => (1R,6S)-1,6-Dihydroxycyclohexa-2,4-diene-1-carboxylate. Benzoate + NADPH + H+ + Oxygen <=> (1R,6S)-1,6-Dihydroxycyclohexa-2,4-diene-1-carboxylate + NADP+ (R05622, EC 1.14.12.10). Catalysed by benzoate/toluate 1,2-dioxygenase subunit alpha: benA; benzoate/toluate 1,2-dioxygenase subunit beta: xylY; benzoate/toluate 1,2-dioxygenase reductase component: B840_09750.

Modules complete in this genome
* Benzoate degradation, benzoate => catechol / methylbenzoate => methylcatechol (M00551)
* Catechol ortho-cleavage, catechol => 3-oxoadipate (M00568)
